Sphingolipid metabolism in Massariosphaeria phaeospora

Class: Lipid metabolism. Proteins placed by automatic annotation (unreviewed entries).

Member: sphingolipid 4-desaturase (EC 1.14.19.17). Genes: BDV95DRAFT_569435 (A0A7C8IBR7)
  an N-acylsphinganine + 2 Fe(II)-[cytochrome b5] + O2 + 2 H(+) = an N-acylsphing-4-enine + 2 Fe(III)-[cytochrome b5] + 2 H2O [RHEA:46544]
Other members. Genes: BDV95DRAFT_507709 (A0A7C8M1X3), BDV95DRAFT_495198 (A0A7C8M829), BDV95DRAFT_536258 (A0A7C8MIU8)
